Solute transport > primary active transport > V-type ATPase complex > membrane V0 subcomplex > subunit d
Asparagus officinalis, MapMan bin assignment (PLAZA 5.0)

Identifier: 24.1.1.1.3
Parent bin: Solute transport > primary active transport > V-type ATPase complex > membrane V0 subcomplex

Genes assigned to this bin (1):
- evm.TU.AsparagusV1_06.827.V1.1
